L-threonine biosynthesis in Streptomyces mangrovisoli

Class: Amino-acid biosynthesis. Proteins placed by automatic annotation (unreviewed entries).

Sub-pathway: L-threonine from L-aspartate
Step 1 of 5: aspartate kinase (EC 2.7.2.4). Genes: WN71_001915 (A0A1J4P4G3)
  L-aspartate + ATP = 4-phospho-L-aspartate + ADP [RHEA:23776]
Step 2 of 5: aspartate-semialdehyde dehydrogenase (EC 1.2.1.11). Genes: asd (WN71_002600, A0A1J4P4B8), asd (WN71_001920, A0A1J4P602)
  L-aspartate 4-semialdehyde + phosphate + NADP(+) = 4-phospho-L-aspartate + NADPH + H(+) [RHEA:24284]
Step 3 of 5: homoserine dehydrogenase (EC 1.1.1.3). Genes: WN71_011825 (A0A1J4P2T8)
  L-homoserine + NAD(+) = L-aspartate 4-semialdehyde + NADH + H(+) [RHEA:15757]
  L-homoserine + NADP(+) = L-aspartate 4-semialdehyde + NADPH + H(+) [RHEA:15761]
Step 4 of 5: homoserine kinase (EC 2.7.1.39). Genes: thrB (WN71_011815, A0A1J4P2P4)
  L-homoserine + ATP = O-phospho-L-homoserine + ADP + H(+) [RHEA:13985]
Step 5 of 5: threonine synthase (EC 4.2.3.1). Genes: WN71_011820 (A0A1J4P2T3)
  O-phospho-L-homoserine + H2O = L-threonine + phosphate [RHEA:10840]
